Organism: Bipolaris maydis ATCC 48331. Proteins placed by automatic annotation (unreviewed entries).

Sub-pathway: S-adenosyl-L-methionine from L-methionine
Step 1 of 1: methionine adenosyltransferase (EC 2.5.1.6). Genes: COCC4DRAFT_180289 (N4X3M4)
  L-methionine + ATP + H2O = S-adenosyl-L-methionine + phosphate + diphosphate [RHEA:21080]

Not placed at a step:
Other members. Genes: COCC4DRAFT_162135 (N4X4J9)

Pathway: S-adenosyl-L-methionine biosynthesis (amino-acid biosynthesis) in Bipolaris maydis ATCC 48331.
